A KEGG organism pathway
Organism: Xylanimonas protaetiae (Prokaryotes > Bacteria > Actinomycetota > Xylanimonas)
The steps and any description are KEGG's general ones. This genome's genes are matched to them by orthology.

Reactions:
  trans-3-Chloro-2-propene-1-ol => trans-3-Chloroallyl aldehyde. trans-3-Chloro-2-propene-1-ol + NAD+ <=> trans-3-Chloroallyl aldehyde + NADH + H+ (R05233, EC 1.1.1.1). Catalysed by acetaldehyde dehydrogenase / alcohol dehydrogenase: adhE (ET471_00505).
  cis-3-Chloro-2-propene-1-ol => cis-3-Chloroallyl aldehyde. cis-3-Chloro-2-propene-1-ol + NAD+ <=> cis-3-Chloroallyl aldehyde + NADH + H+ (R05234, EC 1.1.1.1). Catalysed by acetaldehyde dehydrogenase / alcohol dehydrogenase: adhE.

Name of this pathway: Chloroalkane and chloroalkene degradation - Xylanimonas protaetiae
KEGG pathway xya00625
Class: Metabolism > Xenobiotics biodegradation and metabolism
